Pyridoxal 5'-phosphate salvage in Saccharomonospora piscinae

Class: Cofactor metabolism. Proteins placed by automatic annotation (unreviewed entries).

Sub-pathway: pyridoxal 5'-phosphate from pyridoxine 5'-phosphate
Step 1 of 1: pyridoxal 5'-phosphate synthase (EC 1.4.3.5). Genes: pdxH (B1813_10995, A0A1V9A6J2)
  pyridoxine 5'-phosphate + O2 = pyridoxal 5'-phosphate + H2O2 [RHEA:15149]
  pyridoxamine 5'-phosphate + O2 + H2O = pyridoxal 5'-phosphate + H2O2 + NH4(+) [RHEA:15817]
